A KEGG organism pathway
Organism: Bradyrhizobium pachyrhizi (Prokaryotes > Bacteria > Alphaproteobacteria > Bradyrhizobium)
Projected from a reference pathway through KEGG orthologs, so not all of it need apply to this organism.

[Reactions]
D-Glucose 1-phosphate => dTDP-glucose. dTTP + D-Glucose 1-phosphate <=> Diphosphate + dTDP-glucose (R02328, EC 2.7.7.24). Catalysed by glucose-1-phosphate thymidylyltransferase: rfbA (QA639_16250).
dTDP-glucose => dTDP-4-oxo-6-deoxy-D-glucose. dTDP-glucose <=> dTDP-4-oxo-6-deoxy-D-glucose + H2O (R06513, EC 4.2.1.46). Catalysed by dTDP-glucose 4,6-dehydratase: rfbB (QA639_16245).

This pathway is Acarbose and validamycin biosynthesis - Bradyrhizobium pachyrhizi.
KEGG pathway bpah00525
Class: Metabolism > Biosynthesis of other secondary metabolites
